Pathway: Valine, leucine and isoleucine degradation - Bdellovibrio sp. qaytius
KEGG pathway bdq00280
Organism: Bdellovibrio sp. qaytius (Prokaryotes > Bacteria > Bdellovibrionota > Bdellovibrio)
Projected from a reference pathway through KEGG orthologs, so not all of it need apply to this organism.
Class: Metabolism > Amino acid metabolism

Leucine degradation, leucine => acetoacetate + acetyl-CoA (module M00036, partly present):
1. L-Leucine <=> 4-Methyl-2-oxopentanoate. L-Leucine + 2-Oxoglutarate <=> 4-Methyl-2-oxopentanoate + L-Glutamate (R01090, EC 2.6.1.42). Catalysed by branched-chain amino acid aminotransferase: CIK05_13485.
2. 4-Methyl-2-oxopentanoate + Enzyme N6-(lipoyl)lysine => [Dihydrolipoyllysine-residue (2-methylpropanoyl)transferase] S-(3-methylbutanoyl)dihydrolipoyllysine. 4-Methyl-2-oxopentanoate + Thiamin diphosphate <=> 3-Methyl-1-hydroxybutyl-ThPP + CO2 (R07601, EC 1.2.4.4). Catalysed by 2-oxoisovalerate dehydrogenase E1 component subunit alpha: CIK05_03645; 2-oxoisovalerate dehydrogenase E1 component subunit beta: CIK05_03650; 2-oxoisovalerate dehydrogenase E1 component: CIK05_08955. Then: 3-Methyl-1-hydroxybutyl-ThPP + Enzyme N6-(lipoyl)lysine <=> [Dihydrolipoyllysine-residue (2-methylpropanoyl)transferase] S-(3-methylbutanoyl)dihydrolipoyllysine + Thiamin diphosphate (R07602, EC 1.2.4.4). Catalysed by 2-oxoisovalerate dehydrogenase E1 component subunit alpha: CIK05_03645; 2-oxoisovalerate dehydrogenase E1 component subunit beta: CIK05_03650; 2-oxoisovalerate dehydrogenase E1 component: CIK05_08955.
3. [Dihydrolipoyllysine-residue (2-methylpropanoyl)transferase] S-(3-methylbutanoyl)dihydrolipoyllysine => 3-Methylbutanoyl-CoA + Enzyme N6-(dihydrolipoyl)lysine. Reaction R04097. No gene is listed for this step.
4. Enzyme N6-(dihydrolipoyl)lysine => Enzyme N6-(lipoyl)lysine. Enzyme N6-(dihydrolipoyl)lysine + NAD+ <=> Enzyme N6-(lipoyl)lysine + NADH + H+ (R07618, EC 1.8.1.4). Catalysed by dihydrolipoyl dehydrogenase: lpdA (CIK05_04840), lpdA (CIK05_13205).
5. From the product of step 3: 3-Methylbutanoyl-CoA => 3-Methylcrotonyl-CoA. 3-Methylbutanoyl-CoA + FAD <=> 3-Methylcrotonyl-CoA + FADH2 (R04095, EC 1.3.8.4). Catalysed by isovaleryl-CoA dehydrogenase: CIK05_05050.
6. 3-Methylcrotonyl-CoA => 3-Methylglutaconyl-CoA. ATP + 3-Methylcrotonyl-CoA + HCO3- <=> ADP + Orthophosphate + 3-Methylglutaconyl-CoA (R04138, EC 6.4.1.4). Catalysed by 3-methylcrotonyl-CoA carboxylase beta subunit: CIK05_14800.
7. 3-Methylglutaconyl-CoA <=> (S)-3-Hydroxy-3-methylglutaryl-CoA. (S)-3-Hydroxy-3-methylglutaryl-CoA <=> 3-Methylglutaconyl-CoA + H2O (R02085, EC 4.2.1.18). Catalysed by methylglutaconyl-CoA hydratase: CIK05_14795.
8. (S)-3-Hydroxy-3-methylglutaryl-CoA => Acetoacetate. (S)-3-Hydroxy-3-methylglutaryl-CoA <=> Acetyl-CoA + Acetoacetate (R01360, EC 4.1.3.4). Catalysed by hydroxymethylglutaryl-CoA lyase: CIK05_14765.

Further reactions:
  Propanoyl-CoA => (S)-Methylmalonyl-CoA. ATP + Propanoyl-CoA + HCO3- <=> ADP + Orthophosphate + (S)-Methylmalonyl-CoA (R01859, EC 6.4.1.3). Catalysed by propionyl-CoA carboxylase beta subunit: CIK05_15740.
  L-Leucine <=> 4-Methyl-2-oxopentanoate. L-Leucine + H2O + NAD+ <=> 4-Methyl-2-oxopentanoate + Ammonia + NADH + H+ (R01088, EC 1.4.1.9). Catalysed by leucine dehydrogenase: CIK05_08400.
  3-Methyl-2-oxobutanoic acid + Thiamin diphosphate => 2-Methyl-1-hydroxypropyl-ThPP. 3-Methyl-2-oxobutanoic acid + Thiamin diphosphate <=> 2-Methyl-1-hydroxypropyl-ThPP + CO2 (R07599, EC 1.2.4.4). Catalysed by 2-oxoisovalerate dehydrogenase E1 component subunit alpha: CIK05_03645; 2-oxoisovalerate dehydrogenase E1 component subunit beta: CIK05_03650; 2-oxoisovalerate dehydrogenase E1 component: CIK05_08955.
  2-Methyl-1-hydroxypropyl-ThPP + Enzyme N6-(lipoyl)lysine <=> [Dihydrolipoyllysine-residue (2-methylpropanoyl)transferase] S-(2-methylpropanoyl)dihydrolipoyllysine + Thiamin diphosphate (R07600, EC 1.2.4.4). Catalysed by 2-oxoisovalerate dehydrogenase E1 component subunit alpha: CIK05_03645; 2-oxoisovalerate dehydrogenase E1 component subunit beta: CIK05_03650; 2-oxoisovalerate dehydrogenase E1 component: CIK05_08955.
  (S)-3-Methyl-2-oxopentanoic acid + Thiamin diphosphate => 2-Methyl-1-hydroxybutyl-ThPP. (S)-3-Methyl-2-oxopentanoic acid + Thiamin diphosphate <=> 2-Methyl-1-hydroxybutyl-ThPP + CO2 (R07603, EC 1.2.4.4). Catalysed by 2-oxoisovalerate dehydrogenase E1 component subunit alpha: CIK05_03645; 2-oxoisovalerate dehydrogenase E1 component subunit beta: CIK05_03650; 2-oxoisovalerate dehydrogenase E1 component: CIK05_08955.
  Enzyme N6-(lipoyl)lysine + 2-Methyl-1-hydroxybutyl-ThPP => [Dihydrolipoyllysine-residue (2-methylpropanoyl)transferase] S-(2-methylbutanoyl)dihydrolipoyllysine + Thiamin diphosphate. 2-Methyl-1-hydroxybutyl-ThPP + Enzyme N6-(lipoyl)lysine <=> [Dihydrolipoyllysine-residue (2-methylpropanoyl)transferase] S-(2-methylbutanoyl)dihydrolipoyllysine + Thiamin diphosphate (R07604, EC 1.2.4.4). Catalysed by 2-oxoisovalerate dehydrogenase E1 component subunit alpha: CIK05_03645; 2-oxoisovalerate dehydrogenase E1 component subunit beta: CIK05_03650; 2-oxoisovalerate dehydrogenase E1 component: CIK05_08955.
  2-Methylbut-2-enoyl-CoA => (2S,3S)-3-Hydroxy-2-methylbutanoyl-CoA. (2S,3S)-3-Hydroxy-2-methylbutanoyl-CoA <=> 2-Methylbut-2-enoyl-CoA + H2O (R04204, EC 4.2.1.17). Catalysed by 3-hydroxyacyl-CoA dehydrogenase / enoyl-CoA hydratase / 3-hydroxybutyryl-CoA epimerase: CIK05_09250.
  (2S,3S)-3-Hydroxy-2-methylbutanoyl-CoA <=> 2-Methylacetoacetyl-CoA. (2S,3S)-3-Hydroxy-2-methylbutanoyl-CoA + NAD+ <=> 2-Methylacetoacetyl-CoA + NADH + H+ (R04203, EC 1.1.1.35). Catalysed by 3-hydroxyacyl-CoA dehydrogenase / enoyl-CoA hydratase / 3-hydroxybutyryl-CoA epimerase: CIK05_09250.
  2-Methylacetoacetyl-CoA => Propanoyl-CoA + Acetyl-CoA. Propanoyl-CoA + Acetyl-CoA <=> CoA + 2-Methylacetoacetyl-CoA (R00927, EC 2.3.1.16). Catalysed by acetyl-CoA acyltransferase: CIK05_09255.
  Acetyl-CoA <=> Acetoacetyl-CoA. 2 Acetyl-CoA <=> CoA + Acetoacetyl-CoA (R00238, EC 2.3.1.16, 2.3.1.9). Catalysed by acetyl-CoA C-acetyltransferase: CIK05_08715, CIK05_14350; acetyl-CoA acyltransferase: CIK05_09255.
  2-Methylprop-2-enoyl-CoA => (S)-3-Hydroxyisobutyryl-CoA. 2-Methylprop-2-enoyl-CoA + H2O <=> (S)-3-Hydroxyisobutyryl-CoA (R04224, EC 4.2.1.17). Catalysed by 3-hydroxyacyl-CoA dehydrogenase / enoyl-CoA hydratase / 3-hydroxybutyryl-CoA epimerase: CIK05_09250.
  (S)-Methylmalonate semialdehyde => Methylmalonate. (S)-Methylmalonate semialdehyde + NAD+ + H2O <=> Methylmalonate + NADH + H+ (R03869, EC 1.2.1.3). Catalysed by aldehyde dehydrogenase (NAD+): CIK05_08560.
  3-Methylcrotonyl-CoA <=> 3-Hydroxyisovaleryl-CoA. 3-Hydroxyisovaleryl-CoA <=> 3-Methylcrotonyl-CoA + H2O (R04137, EC 4.2.1.17). Catalysed by 3-hydroxyacyl-CoA dehydrogenase / enoyl-CoA hydratase / 3-hydroxybutyryl-CoA epimerase: CIK05_09250.
  Acetoacetate <=> Acetoacetyl-CoA. Succinyl-CoA + Acetoacetate <=> Succinate + Acetoacetyl-CoA (R00410, EC 2.8.3.5). Catalysed by 3-oxoacid CoA-transferase subunit A: CIK05_08720; 3-oxoacid CoA-transferase subunit B: CIK05_08725.
  L-Valine <=> 3-Methyl-2-oxobutanoic acid. L-Valine + 2-Oxoglutarate <=> 3-Methyl-2-oxobutanoic acid + L-Glutamate (R01214, EC 2.6.1.42). Catalysed by branched-chain amino acid aminotransferase: CIK05_13485.
  L-Valine <=> 3-Methyl-2-oxobutanoic acid. L-Valine + H2O + NAD+ <=> 3-Methyl-2-oxobutanoic acid + Ammonia + NADH + H+ (R01434, EC 1.4.1.9). Catalysed by leucine dehydrogenase: CIK05_08400.
  2-Methyl-3-oxopropanoate => Propanoyl-CoA. 2-Methyl-3-oxopropanoate + CoA + NAD+ <=> Propanoyl-CoA + CO2 + NADH + H+ (R00922, EC 1.2.1.27). Catalysed by malonate-semialdehyde dehydrogenase (acetylating) / methylmalonate-semialdehyde dehydrogenase: mmsA (CIK05_04075).
  L-Isoleucine <=> (S)-3-Methyl-2-oxopentanoic acid. L-Isoleucine + 2-Oxoglutarate <=> (S)-3-Methyl-2-oxopentanoic acid + L-Glutamate (R02199, EC 2.6.1.42). Catalysed by branched-chain amino acid aminotransferase: CIK05_13485.
  L-3-Aminoisobutanoate <=> (S)-Methylmalonate semialdehyde. L-3-Aminoisobutanoate + 2-Oxoglutarate <=> (S)-Methylmalonate semialdehyde + L-Glutamate (R04188, EC 2.6.1.22). Catalysed by 4-aminobutyrate aminotransferase / (S)-3-amino-2-methylpropionate transaminase / 5-aminovalerate transaminase: CIK05_15140.
